MapMan bin: Cell cycle organisation > organelle division > mitochondrion and peroxisome division > mitochondrial fission factor (NETWORK/ELM1)
Species: Asparagus officinalis
Database: MapMan bin assignment (PLAZA 5.0)
Identifier: 13.6.2.4
Parent bin: Cell cycle organisation > organelle division > mitochondrion and peroxisome division

Genes assigned to this bin (3):
- evm.TU.AsparagusV1_09.88.V1.1
- evm.TU.AsparagusV1_10.541.V1.1
- evm.TU.AsparagusV1_02.823.V1.1
